Riboflavin biosynthesis in Saonia flava

Class: Cofactor biosynthesis. Proteins placed by automatic annotation (unreviewed entries).

Sub-pathway: 2-hydroxy-3-oxobutyl phosphate from D-ribulose 5-phosphate
Step 1 of 1: 3,4-dihydroxy-2-butanone-4-phosphate synthase (EC 4.1.99.12). Genes: ribB (GGR42_000574, A0A846QUA2)
  D-ribulose 5-phosphate = (2S)-2-hydroxy-3-oxobutyl phosphate + formate + H(+) [RHEA:18457]

Sub-pathway: 5-amino-6-(D-ribitylamino)uracil from GTP
Step 2 of 4: diaminohydroxyphosphoribosylaminopyrimidine deaminase (EC 3.5.4.26); 5-amino-6-(5-phosphoribosylamino)uracil reductase (EC 1.1.1.193). Genes: GGR42_001001 (A0A846R102)
  2,5-diamino-6-hydroxy-4-(5-phosphoribosylamino)-pyrimidine + H2O + H(+) = 5-amino-6-(5-phospho-D-ribosylamino)uracil + NH4(+) [RHEA:21868]
  5-amino-6-(5-phospho-D-ribitylamino)uracil + NADP(+) = 5-amino-6-(5-phospho-D-ribosylamino)uracil + NADPH + H(+) [RHEA:17845]

Sub-pathway: riboflavin from 2-hydroxy-3-oxobutyl phosphate and 5-amino-6-(D-ribitylamino)uracil
Step 1 of 2: 6,7-dimethyl-8-ribityllumazine synthase (EC 2.5.1.78). Genes: ribH (GGR42_002764, A0A846R1G7)
  (2S)-2-hydroxy-3-oxobutyl phosphate + 5-amino-6-(D-ribitylamino)uracil = 6,7-dimethyl-8-(1-D-ribityl)lumazine + phosphate + 2 H2O + H(+) [RHEA:26152]
